Quorum sensing - Rhodococcus erythropolis CCM2595
KEGG pathway rey02024
Organism: Rhodococcus erythropolis CCM2595 (Prokaryotes > Bacteria > Actinomycetota > Rhodococcus)
Projected from a reference pathway through KEGG orthologs, so not all of it need apply to this organism.
Class: Cellular Processes > Cellular community - prokaryotes

## Genes
O5Y_27190: phospholipase C [K01114; EC 3.1.4.3]
O5Y_16195: glutamate decarboxylase [K01580; EC 4.1.1.15]
O5Y_16390: phospho-2-dehydro-3-deoxyheptonate aldolase [K01626; EC 2.5.1.54]
O5Y_22190: phospho-2-dehydro-3-deoxyheptonate aldolase [K01626; EC 2.5.1.54]
O5Y_15455: anthranilate synthase component I [K01657; EC 4.1.3.27]
O5Y_00435: fatty-acid--CoA ligase [K01897; EC 6.2.1.3]
O5Y_00620: acyl-CoA synthetase [K01897; EC 6.2.1.3]
O5Y_01825: fatty-acid--CoA ligase [K01897; EC 6.2.1.3]
O5Y_16430: long-chain fatty-acid--CoA ligase FadD15 [K01897; EC 6.2.1.3]
O5Y_18725: long-chain fatty-acid--CoA ligase [K01897; EC 6.2.1.3]
O5Y_19130: long-chain fatty-acid--CoA ligase [K01897; EC 6.2.1.3]
O5Y_23285: fatty-acid--CoA ligase [K01897; EC 6.2.1.3]
O5Y_23350: fatty-acid--CoA ligase [K01897; EC 6.2.1.3]
O5Y_24580: fatty-acid--CoA ligase [K01897; EC 6.2.1.3]
O5Y_26175: fatty-acid--CoA ligase [K01897; EC 6.2.1.3]
O5Y_26200: fatty-acid--CoA ligase [K01897; EC 6.2.1.3]
O5Y_26610: fatty-acid--CoA ligase [K01897; EC 6.2.1.3]
O5Y_06380: branched-chain amino acid ABC transporter permease/ATP-binding protein [K01995, K01998]
O5Y_07445: ABC transporter ATP-binding protein [K01995]
O5Y_08090: ABC transporter ATP-binding protein [K01995]
O5Y_15360: ABC transporter ATP-binding protein [K01995]
O5Y_21090: ABC transporter ATP-binding protein [K01995]
O5Y_06385: branched-chain amino acid ABC transporter ATP-binding protein [K01996]
O5Y_07450: ABC transporter ATP-binding protein [K01996]
O5Y_08095: ABC transporter ATP-binding protein [K01996]
O5Y_15365: ABC transporter ATP-binding protein [K01996]
O5Y_21085: ABC transporter ATP-binding protein [K01996]
O5Y_06375: branched-chain amino acid ABC transporter permease protein [K01997]
O5Y_07430: ABC transporter permease [K01997]
O5Y_08085: ABC transporter permease [K01997, K01998]
O5Y_15350: ABC transporter permease [K01997]
O5Y_21080: ABC transporter permease [K01997]
O5Y_07435: ABC transporter permease [K01998]
O5Y_07440: ABC transporter permease [K01998]
O5Y_15355: ABC transporter permease [K01998]
O5Y_21075: ABC transporter permease [K01998]
O5Y_06370: branched-chain amino acid ABC transporter substrate-binding protein [K01999]
O5Y_07425: ABC transporter substrate-binding protein [K01999]
O5Y_15370: ABC transporter substrate-binding protein [K01999]
O5Y_21070: ABC transporter substrate-binding protein [K01999]
O5Y_04200: ABC transporter ATP-binding protein/permease [K02031]
O5Y_18910: oligopeptide/dipeptide ABC transporter ATPase [K02031]
O5Y_00310: ABC transporter substrate-binding protein [K02035]
O5Y_04610: ABC transporter substrate-binding protein [K02035]
O5Y_06905: ABC transporter substrate-binding protein [K02035]
O5Y_22575: ABC transporter substrate-binding protein [K02035]
O5Y_24920: peptide ABC transporter substrate-binding protein [K02035]
O5Y_10385: preprotein translocase subunit SecA [K03070; EC 7.4.2.8]
secE (O5Y_08215): preprotein translocase subunit SecE [K03073]
O5Y_13885: preprotein translocase subunit SecG [K03075]
secY (O5Y_09000): preprotein translocase subunit SecY [K03076]
O5Y_11470: signal recognition particle protein [K03106; EC 3.6.5.4]
O5Y_11450: fused signal recognition particle receptor [K03110]
O5Y_13350: preprotein translocase subunit YajC [K03210]
O5Y_28960: inner membrane protein translocase component YidC [K03217]
O5Y_17155: two-component system, OmpR family, KDP operon response regulator KdpE [K07667]
O5Y_02410: ABC transporter ATP-binding protein [K10823, K15583]
O5Y_02310: CRP/FNR family transcriptional regulator, cyclic AMP receptor protein [K10914]
O5Y_13820: riboflavin biosynthesis bifunctional protein RibG [K11752; EC 3.5.4.26, 1.1.1.193]
O5Y_02395: ABC transporter substrate-binding protein [K15580]
O5Y_02400: ABC transporter permease [K15581]
O5Y_02405: ABC transporter permease [K15582]
O5Y_17760: large repetitive protein [K20276]
O5Y_06110: glycosyltransferase XagB [K20327]
